putrescine biosynthesis II

Organism: Zea mays P39
Source: MaizeGDB_E2P2_P39 E2P2 pathway table (computationally predicted pathway/genome database)

Identifier: PWY-43
Pathway class: Putrescine Biosynthesis
Part of: superpathway of polyamine biosynthesis II
Linked pathways: putrescine -> spermidine biosynthesis I
Evidence in the reference record: computational

Summary (from the reference record of this pathway):
General Information: The polyamines (the most common of which are putrescine, spermidine and spermine) are a group of positively charged organic polycations that are involved in many biological processes, including binding to nucleic acids, stabilizing membranes, and stimulating several enzymes. In plants, polyamines have been involved in senescence and morphogenesis [PMID 11537482]. Their specific molecular functions in vivo are however not yet fully understood. putrescine and spermidine are found in all life forms, and spermine is found mostly in eukaryotes. putrescine is formed from L-arginine by arginine decarboxylase (ADC) (this pathway or, putatively, via putrescine biosynthesis I). [Note: putrescine can also be formed directly from L-ornithine by ornithine decarboxylase (ODC; EC 4.1.1.7). However, it has been shown in the literature that Arabidopsis thaliana most likely lacks enzymes catalyzing reaction EC 4.1.1.17 [PMID 11576438] (but is present in other plant species).] There are two flavors of the ADC pathway. In both cases L-arginine is first converted to agmatine by a biosynthetic arginine decarboxylase. However, in enterobacteria and mycobacteria agmatine is converted directly to putrescine by the enzyme agmatinase (this pathway), while in higher plants, Pseudomonas spp., Aeromonas spp., and lactic bacteria, agmatine is first hydrolyzed by agmatine deiminase into N-carbamoylputrescine and ammonia, and putrescine is formed by removal of the ureido group from N-carbamoylputrescine by the enzyme N-carbamoylputrescine amidohydrolase (this pathway).

Reaction steps:
1. L-arginine + H+ => agmatine + CO2 (EC 4.1.1.19; ARGDECARBOX-RXN; location: periplasm (sensu Gram-negative Bacteria), cytosol)
   enzyme: arginine decarboxylase, encoded by Zm00040ab068320, Zm00040ab127720, Zm00040ab153140, Zm00040ab161090, Zm00040ab169750, Zm00040ab197860, Zm00040ab257370, Zm00040ab402320, Zm00040ab446520
2. H2O + agmatine => ammonium + N-carbamoylputrescine (EC 3.5.3.12; AGMATINE-DEIMINASE-RXN)
   enzyme: agmatine deiminase, encoded by Zm00040ab452020
3. 2 H+ + N-carbamoylputrescine + H2O => putrescine + CO2 + ammonium (EC 3.5.1.53; N-CARBAMOYLPUTRESCINE-AMIDASE-RXN)
   enzyme: N-carbamoylputrescine amidase, encoded by Zm00040ab259470

Genes (11): Zm00040ab068320, Zm00040ab127720, Zm00040ab153140, Zm00040ab161090, Zm00040ab169750, Zm00040ab197860, Zm00040ab257370, Zm00040ab402320, Zm00040ab446520, Zm00040ab452020, Zm00040ab259470
